# Drug metabolism - other enzymes - Leptopilina heterotoma
KEGG pathway lht00983
Organism: Leptopilina heterotoma (Eukaryotes > Animals > Insects > Hymenoptera)
Derived from the reference map by orthology, which does not show that the pathway is active here.
Class: Metabolism > Xenobiotics biodegradation and metabolism

Reactions:
  5'-Deoxy-5-fluorocytidine => Doxifluridine (JP19/INN). 5'-Deoxy-5-fluorocytidine + H2O <=> 5'-Deoxy-5-fluorouridine + Ammonia (R08221, EC 3.5.4.5). Catalysed by cytidine deaminase: 122497592.
  Fluorouracil (JP19/USP/INN) => 5,6-Dihydro-5-fluorouracil. 5-FU + NADPH + H+ <=> 5,6-Dihydro-5-fluorouracil + NADP+ (R08226, EC 1.3.1.2). Catalysed by dihydropyrimidine dehydrogenase (NADP+): su(r) (122499775).
  5,6-Dihydro-5-fluorouracil => alpha-Fluoro-beta-ureidopropionic acid. 5,6-Dihydro-5-fluorouracil + H2O <=> alpha-Fluoro-beta-ureidopropionic acid (R08227, EC 3.5.2.2). Catalysed by dihydropyrimidinase: CRMP (122500450).
  alpha-Fluoro-beta-ureidopropionic acid => alpha-Fluoro-beta-alanine. alpha-Fluoro-beta-ureidopropionic acid + H2O <=> alpha-Fluoro-beta-alanine + CO2 + Ammonia (R08228, EC 3.5.1.6). Catalysed by beta-ureidopropionase: pyd3 (122499723).
  Fluorouracil (JP19/USP/INN) <=> 5-Fluorouridine. 5-FU + alpha-D-Ribose 1-phosphate <=> 5-Fluorouridine + Orthophosphate (R08229, EC 2.4.2.3). Catalysed by uridine phosphorylase: 122508960, 122509057.
  5-Fluorouridine => 5-Fluorouridine monophosphate. 5-Fluorouridine + ATP <=> 5-Fluorouridine monophosphate + ADP (R08232, EC 2.7.1.48). Catalysed by uridine kinase: Uck (122499355), l(2)k01209 (122501210).
  5-Fluorouridine monophosphate => 5-Fluorouridine diphosphate. ATP + 5-Fluorouridine monophosphate <=> ADP + 5-Fluorouridine diphosphate (R11891, EC 2.7.4.14). Catalysed by UMP-CMP kinase: Dak1 (122505868).
  5-Fluorouridine diphosphate => 5-Fluorodeoxyuridine diphosphate. 5-Fluorodeoxyuridine diphosphate + Thioredoxin disulfide + H2O <=> 5-Fluorouridine diphosphate + Thioredoxin (R11893, EC 1.17.4.1). Catalysed by ribonucleoside-diphosphate reductase subunit M1: RnrL (122499854); ribonucleoside-diphosphate reductase subunit M2: RnrS (122506004).
  5-Fluorodeoxyuridine diphosphate => 5-Fluorodeoxyuridine triphosphate. ATP + 5-Fluorodeoxyuridine diphosphate <=> ADP + 5-Fluorodeoxyuridine triphosphate (R11895, EC 2.7.4.6). Catalysed by nucleoside-diphosphate kinase: 122500383, 122500385, nmdyn-D6 (122506974), nmdyn-D7 (122497938).
  5-Fluorodeoxyuridine triphosphate => 5-Fluorodeoxyuridine monophosphate. 5-Fluorodeoxyuridine triphosphate + H2O <=> 5-Fluorodeoxyuridine monophosphate + Diphosphate (R11896, EC 3.6.1.23). Catalysed by dUTP diphosphatase: 122511691.
  5-Fluorodeoxyuridine monophosphate => 5-Fluorodeoxyuridine diphosphate. ATP + 5-Fluorodeoxyuridine monophosphate <=> ADP + 5-Fluorodeoxyuridine diphosphate (R11892, EC 2.7.4.14). Catalysed by UMP-CMP kinase: Dak1.
  5-Fluorouridine diphosphate => 5-Fluorouridine triphosphate. ATP + 5-Fluorouridine diphosphate <=> ADP + 5-Fluorouridine triphosphate (R11894, EC 2.7.4.6). Catalysed by nucleoside-diphosphate kinase: 122500383, 122500385, nmdyn-D6, nmdyn-D7.
  Fluorouracil (JP19/USP/INN) => 5-Fluorouridine monophosphate. 5-FU + 5-Phospho-alpha-D-ribose 1-diphosphate <=> 5-Fluorouridine monophosphate + Diphosphate (R08231, EC 2.4.2.10). Catalysed by uridine monophosphate synthetase: r-l (122503193).
  Mercaptopurine (INN) => 6-Thiourate. 6-Mercaptopurine + 2 H2O + 2 Oxygen <=> 6-Thiourate + 2 Hydrogen peroxide (R08235, EC 1.17.3.2). Catalysed by xanthine dehydrogenase/oxidase: ry (122503315).
  6-Thioinosine-5'-monophosphate => 6-Thioxanthine 5'-monophosphate. 6-Thioinosine-5'-monophosphate + NAD+ + H2O <=> 6-Thioxanthine 5'-monophosphate + NADH + H+ (R08240, EC 1.1.1.205). Catalysed by IMP dehydrogenase: ras (122506856).
  6-Thioxanthine 5'-monophosphate => 6-Thioguanosine monophosphate. 6-Thioxanthine 5'-monophosphate + ATP + L-Glutamine + H2O <=> 6-Thioguanosine monophosphate + AMP + Diphosphate + L-Glutamate (R08244, EC 6.3.5.2). Catalysed by GMP synthase (glutamine-hydrolysing): bur (122500573).
  6-Mercaptopurine ribonucleoside triphosphate => 6-Thioinosine-5'-monophosphate. 6-Mercaptopurine ribonucleoside triphosphate + H2O <=> 6-Thioinosine-5'-monophosphate + Diphosphate (R08243, EC 3.6.1.66). Catalysed by XTP/dITP diphosphohydrolase: 122498199.
  Hepatotoxins => R-S-Glutathione. Hepatotoxins + Glutathione <=> R-S-Glutathione (R11905, EC 2.5.1.18). Catalysed by glutathione S-transferase: 122499060, 122500487, 122504578, 122509000, 122510877, Mgstl (122511541).
  SN-38 => SN38 glucuronide. SN-38 + UDP-glucuronate <=> SN38 glucuronide + UDP (R08259, EC 2.4.1.17). Catalysed by glucuronosyltransferase: 122498096, 122498169, 122501946, 122501951, 122501952, 122501953, 122501957.
  SN38 glucuronide => SN-38. SN38 glucuronide + H2O <=> SN-38 + D-Glucuronate (R08260, EC 3.2.1.31). Catalysed by beta-glucuronidase: 122506360.

Compounds on the reference map, across all species:
NAD+; NADP+; R-S-Glutathione; 6-Mercaptopurine; 5-Fluorodeoxyuridine monophosphate; 6-Thioinosine-5'-monophosphate; Hydrazine; Fluoroacetate; Azathioprine; Isoniazid; Isonicotinic acid; Acetylhydrazine; N-Acetylisoniazid; Thioguanine; 5-FU; SN-38; SN38 glucuronide; 5-Fluorodeoxyuridine; Capecitabine; Tegafur; 5'-Deoxy-5-fluorouridine; Carmofur; APC; NPC; 6-Thiourate; 6-Methylmercaptopurine; 6-Methylthiopurine 5'-monophosphate ribonucleotide; 6-Mercaptopurine ribonucleoside 5'-diphosphate; 6-Mercaptopurine ribonucleoside triphosphate; 6-Thioxanthine 5'-monophosphate; 6-Thioguanosine monophosphate; 6-Methylthioguanosine monophosphate; 1-Methyl-4-nitroimidazole; N,N'-Diacetylhydrazine; Isonicotinylglycine; Isoniazid pyruvate; Isoniazid alpha-ketoglutaric acid; 5,6-Dihydro-5-fluorouracil; alpha-Fluoro-beta-ureidopropionic acid; alpha-Fluoro-beta-alanine; 5-Fluorouridine; 5-Fluorouridine monophosphate; 5'-Deoxy-5-fluorocytidine; Irinotecan; 5-Fluorouridine diphosphate; 5-Fluorouridine triphosphate; 5-Fluorodeoxyuridine diphosphate; 5-Fluorodeoxyuridine triphosphate; Isonicotinoyl radical; Hepatotoxins; Isonicotinoyl-NAD adduct; Isonicotinoyl-NADP adduct
